Pathway: Teichoic acid biosynthesis - Microbacterium schleiferi
KEGG pathway msf00552
Organism: Microbacterium schleiferi (Prokaryotes > Bacteria > Actinomycetota > Microbacterium)
The steps and any description are KEGG's general ones. This genome's genes are matched to them by orthology.
Class: Metabolism > Glycan biosynthesis and metabolism

Reactions
* di-trans,poly-cis-Undecaprenyl diphosphate => di-trans,poly-cis-Undecaprenyl phosphate. di-trans,poly-cis-Undecaprenyl diphosphate + H2O <=> di-trans,poly-cis-Undecaprenyl phosphate + Orthophosphate (R05627, EC 3.6.1.27). Catalysed by undecaprenyl-diphosphatase: IT882_07310.
* UDP-D-glucose + 1,2-Diacyl-sn-glycerol => alpha-Glc-DAG. UDP-D-glucose + 1,2-Diacyl-sn-glycerol <=> UDP + alpha-Glc-DAG (R12902, EC 2.4.1.337). Catalysed by 1,2-diacylglycerol 3-alpha-glucosyltransferase: IT882_14995.

Other genes on the map
* IT882_03650: LCP family protein [K01005; EC 2.7.8.-]
